Solute transport > primary active transport > VHP PPase family
Allium sativum, MapMan bin assignment (PLAZA 5.0)

Identifier: 24.1.4
Parent bin: Solute transport > primary active transport
Child terms with annotated genes: Solute transport > primary active transport > VHP PPase family > proton-translocating pyrophosphatase (VHP1) (3); Solute transport > primary active transport > VHP PPase family > proton-translocating pyrophosphatase (VHP2) (1)

Solute transport > primary active transport > VHP PPase family > proton-translocating pyrophosphatase (VHP1) (3):
Asa2G06588, Asa6G05455, Asa8G03928

Solute transport > primary active transport > VHP PPase family > proton-translocating pyrophosphatase (VHP2) (1):
- Asa8G06140
